Path2Models BMID000000141477: Riboflavin metabolism
Organism: Tuber melanosporum (strain Mel28)
10 reactions and 11 genes.
The model assigns no subsystems; reactions are grouped by the KEGG pathway of their KEGG reaction, so a group may be only a fragment of its pathway. Arrows are two-way because the pipeline did not curate directions.

1. Hydroquinone:oxygen oxidoreductase, EC 1.14.18.1
   2 H2O + 2 1,4-benzoquinone ⇌ 2 hydroquinone + dioxygen  (intracellular)
   Genes: GSTUM_00004221001

2. ATP:FMN adenylyltransferase, EC 2.7.7.2
   H(+) + ATP + flavin mononucleotide ⇌ diphosphate(3-) + FAD  (intracellular)
   Genes: GSTUM_00004794001

3. GTP 7,8-8,9-dihydrolase (diphosphate-forming), EC 3.5.4.25
   3 H2O + GTP ⇌ 2 H(+) + diphosphate(3-) + formate + 2,5-diamino-4-hydroxy-6-(5-phosphonatoribosylamino)pyrimidine(3-)  (intracellular)
   Genes: GSTUM_00008617001

4. 2,5-diamino-6-(5-phospho-D-ribitylamino)pyrimidin-4(3H)-one:NAD+ 1'-oxidoreductase, EC 1.1.1.302
   H(+) + NADH(2-) + 2,5-diamino-4-hydroxy-6-(5-phosphonatoribosylamino)pyrimidine(3-) ⇌ 2,5-diamino-6-(1-D-ribitylamino)pyrimidin-4(3H)-one 5'-phosphate + NAD(+)  (intracellular)
   Genes: GSTUM_00004329001

5. 2,5-diamino-6-(5-phospho-D-ribitylamino)pyrimidin-4(3H)-one:NADP+ 1'-oxidoreductase, EC 1.1.1.302
   H(+) + NADPH + 2,5-diamino-4-hydroxy-6-(5-phosphonatoribosylamino)pyrimidine(3-) ⇌ 2,5-diamino-6-(1-D-ribitylamino)pyrimidin-4(3H)-one 5'-phosphate + NADP(+)  (intracellular)
   Genes: GSTUM_00004329001

6. D-ribulose 5-phosphate formate-lyase (L-3,4-dihydroxybutan-2-one 4-phosphate-forming), EC 4.1.99.12
   H(+) + 1-deoxy-L-glycero-tetrulose 4-phosphate + formate ⇌ D-ribulose 5-phosphate(2-)  (intracellular)
   Genes: GSTUM_00005446001

7. riboflavin-5-phosphate phosphohydrolase (acid optimum), EC 3.1.3.-, 3.1.3.2
   H2O + flavin mononucleotide ⇌ riboflavin + phosphate  (intracellular)
   Genes: GSTUM_00001272001 or GSTUM_00002905001 or GSTUM_00010340001 or GSTUM_00011845001

8. ATP:riboflavin 5'-phosphotransferase, EC 2.7.1.26
   H(+) + flavin mononucleotide + ADP ⇌ riboflavin + ATP  (intracellular)
   Genes: GSTUM_00003899001

9. CTP:riboflavin 5'-phosphotransferase, EC 2.7.1.161
   H(+) + CDP + flavin mononucleotide ⇌ riboflavin + CTP(3-)  (intracellular)
   Genes: GSTUM_00003899001

10. 5-amino-6-(D-ribitylamino)uracil butanedionetransferase, EC 2.5.1.78, 2.5.1.9
   H(+) + 6,7-dimethyl-8-(1-D-ribityl)lumazine + 2 H2O + phosphate ⇌ H(+) + 1-deoxy-L-glycero-tetrulose 4-phosphate + 5-amino-6-(D-ribitylamino)uracil  (intracellular)
   Genes: GSTUM_00001408001

Genes: GSTUM_00005446001, GSTUM_00004221001, GSTUM_00004794001, GSTUM_00001272001, GSTUM_00002905001, GSTUM_00010340001, GSTUM_00011845001, GSTUM_00003899001, GSTUM_00008617001, GSTUM_00001408001, GSTUM_00004329001